Lipopolysaccharide biosynthesis - Roseitalea porphyridii
KEGG pathway rpod00540
Organism: Roseitalea porphyridii (Prokaryotes > Bacteria > Alphaproteobacteria > Roseitalea)
Derived from the reference map by orthology, which does not show that the pathway is active here.
Class: Metabolism > Glycan biosynthesis and metabolism

KDO2-lipid A biosynthesis, Raetz pathway, LpxL-LpxM type (module M00060, partly present):
1. UDP-N-acetyl-alpha-D-glucosamine => UDP-3-O-(3-hydroxytetradecanoyl)-N-acetylglucosamine. (3R)-3-Hydroxytetradecanoyl-[acyl-carrier protein] + UDP-N-acetyl-alpha-D-glucosamine <=> Acyl-carrier protein + UDP-3-O-(3-hydroxytetradecanoyl)-N-acetylglucosamine (R04567, EC 2.3.1.129). Catalysed by UDP-N-acetylglucosamine acyltransferase: E0E05_08760.
2. UDP-3-O-(3-hydroxytetradecanoyl)-N-acetylglucosamine => UDP-3-O-(3-hydroxytetradecanoyl)-D-glucosamine. UDP-3-O-(3-hydroxytetradecanoyl)-N-acetylglucosamine + H2O <=> UDP-3-O-(3-hydroxytetradecanoyl)-D-glucosamine + Acetate (R04587, EC 3.5.1.108). Catalysed by UDP-3-O-[3-hydroxymyristoyl] N-acetylglucosamine deacetylase: E0E05_13225.
3. UDP-3-O-(3-hydroxytetradecanoyl)-D-glucosamine => UDP-2,3-bis(3-hydroxytetradecanoyl)glucosamine. UDP-3-O-(3-hydroxytetradecanoyl)-D-glucosamine + (3R)-3-Hydroxytetradecanoyl-[acyl-carrier protein] <=> UDP-2,3-bis(3-hydroxytetradecanoyl)glucosamine + Acyl-carrier protein (R04550, EC 2.3.1.191). Catalysed by UDP-3-O-[3-hydroxymyristoyl] glucosamine N-acyltransferase: lpxD (E0E05_08750).
4. UDP-2,3-bis(3-hydroxytetradecanoyl)glucosamine => Lipid X. UDP-2,3-bis(3-hydroxytetradecanoyl)glucosamine + H2O <=> UMP + Lipid X (R04549, EC 3.6.1.54). Catalysed by UDP-2,3-diacylglucosamine hydrolase: E0E05_08765.
5. UDP-2,3-bis(3-hydroxytetradecanoyl)glucosamine + Lipid X => Lipid A disaccharide. UDP-2,3-bis(3-hydroxytetradecanoyl)glucosamine + Lipid X <=> UDP + Lipid A disaccharide (R04606, EC 2.4.1.182). Catalysed by lipid-A-disaccharide synthase: E0E05_08770.
6. Lipid A disaccharide => 2,3,2'3'-Tetrakis(3-hydroxytetradecanoyl)-D-glucosaminyl-1,6-beta-D-glucosamine 1,4'-bisphosphate. ATP + Lipid A disaccharide <=> ADP + 2,3,2'3'-Tetrakis(3-hydroxytetradecanoyl)-D-glucosaminyl-1,6-beta-D-glucosamine 1,4'-bisphosphate (R04657, EC 2.7.1.130). Catalysed by tetraacyldisaccharide 4'-kinase: E0E05_02100.
7. 2,3,2'3'-Tetrakis(3-hydroxytetradecanoyl)-D-glucosaminyl-1,6-beta-D-glucosamine 1,4'-bisphosphate => 3-Deoxy-D-manno-octulosonyl-lipid IV(A). 2,3,2'3'-Tetrakis(3-hydroxytetradecanoyl)-D-glucosaminyl-1,6-beta-D-glucosamine 1,4'-bisphosphate + CMP-3-deoxy-D-manno-octulosonate <=> 3-Deoxy-D-manno-octulosonyl-lipid IV(A) + CMP (R04658, EC 2.4.99.12). Catalysed by 3-deoxy-D-manno-octulosonic-acid transferase: E0E05_02105.
8. 3-Deoxy-D-manno-octulosonyl-lipid IV(A) => KDO2-lipid IVA. 3-Deoxy-D-manno-octulosonyl-lipid IV(A) + CMP-3-deoxy-D-manno-octulosonate <=> KDO2-lipid IVA + CMP (R05074, EC 2.4.99.13). Catalysed by 3-deoxy-D-manno-octulosonic-acid transferase: E0E05_02105.
9. KDO2-lipid IVA => Lauroyl-KDO2-lipid IV(A). Dodecanoyl-[acyl-carrier protein] + KDO2-lipid IVA <=> Lauroyl-KDO2-lipid IV(A) + Acyl-carrier protein (R05146, EC 2.3.1.241). Catalysed by Kdo2-lipid IVA lauroyltransferase/acyltransferase: E0E05_12340.
10. Lauroyl-KDO2-lipid IV(A) => KDO2-lipid A. Reaction R05075. No gene is listed for this step.

Further reactions:
  D-Arabinose 5-phosphate => 3-Deoxy-D-manno-octulosonate 8-phosphate. 3-Deoxy-D-manno-octulosonate 8-phosphate + Orthophosphate <=> Phosphoenolpyruvate + D-Arabinose 5-phosphate + H2O (R03254, EC 2.5.1.55). Catalysed by 2-dehydro-3-deoxyphosphooctonate aldolase (KDO 8-P synthase): E0E05_08835.
  3-Deoxy-D-manno-octulosonate => CMP-3-deoxy-D-manno-octulosonate. CTP + 3-Deoxy-D-manno-octulosonate <=> Diphosphate + CMP-3-deoxy-D-manno-octulosonate (R03351, EC 2.7.7.38). Catalysed by 3-deoxy-manno-octulosonate cytidylyltransferase (CMP-KDO synthetase): E0E05_03380.
  Octadecanoyl-[acyl-carrier protein] + H. pylori KDO2-lipid IVA <=> Stearoyl-KDO2-lipid IVA + Acyl-carrier protein (R12193, EC 2.3.1.-). Catalysed by Kdo2-lipid IVA lauroyltransferase/acyltransferase: E0E05_12340.
  D-Arabinose 5-phosphate <=> D-Ribulose 5-phosphate (R01530, EC 5.3.1.13). Catalysed by arabinose-5-phosphate isomerase: E0E05_14685.
  3-Deoxy-D-manno-octulosonyl-lipid IV(A) + CMP-3-deoxy-D-manno-octulosonate <=> Di[3-deoxy-D-manno-octulosonyl]-lipid IV(A) + CMP (R06285, EC 2.4.99.13). Catalysed by 3-deoxy-D-manno-octulosonic-acid transferase: E0E05_02105.
